L-lysine biosynthesis via AAA pathway in Natronorubrum daqingense

Class: Amino-acid biosynthesis. Proteins placed by automatic annotation (unreviewed entries).

Sub-pathway: L-lysine from L-alpha-aminoadipate (Thermus route)
Step 2 of 5: [amino-group carrier protein]-L-2-aminoadipate 6-kinase (EC 2.7.2.17); [amino-group carrier protein]-L-glutamate 6-kinase (EC 2.7.2.19). Genes: lysZ (SAMN05421809_3445, A0A1N7FRN9)
  [amino-group carrier protein]-C-terminal-N-(1,4-dicarboxybutan-1-yl)-L-glutamine + ATP = [amino-group carrier protein]-C-terminal-N-(1-carboxy-5-phosphooxy-5-oxopentan-1-yl)-L-glutamine + ADP [RHEA:41944]
  [amino-group carrier protein]-C-terminal-gamma-(L-glutamyl)-L-glutamate + ATP = [amino-group carrier protein]-C-terminal-gamma-(5-phospho-L-glutamyl)-L-glutamate + ADP [RHEA:52632]
Step 3 of 5: [amino-group carrier protein]-6-phospho-L-2-aminoadipate reductase (EC 1.2.1.103); [amino-group carrier protein]-5-phospho-L-glutamate reductase (EC 1.2.1.106). Genes: lysY (SAMN05421809_3446, A0A1N7FRR1)
  [amino-group carrier protein]-C-terminal-N-(1-carboxy-5-oxopentan-1-yl)-L-glutamine + phosphate + NADP(+) = [amino-group carrier protein]-C-terminal-N-(1-carboxy-5-phosphooxy-5-oxopentan-1-yl)-L-glutamine + NADPH + H(+) [RHEA:41948]
  [amino-group carrier protein]-C-terminal-gamma-(L-glutamyl-5-semialdehyde)-L-glutamate + phosphate + NADP(+) = [amino-group carrier protein]-C-terminal-gamma-(5-phospho-L-glutamyl)-L-glutamate + NADPH + H(+) [RHEA:52668]
Step 5 of 5: [amino group carrier protein]-lysine hydrolase (EC 3.5.1.130); [amino group carrier protein]-ornithine hydrolase (EC 3.5.1.132). Genes: lysK (SAMN05421809_3443, A0A1N7FRR4)
  [amino-group carrier protein]-C-terminal-gamma-(L-lysyl)-L-glutamate + H2O = [amino-group carrier protein]-C-terminal-L-glutamate + L-lysine [RHEA:48684]
  [amino-group carrier protein]-C-terminal-gamma-(L-ornithyl)-L-glutamate + H2O = [amino-group carrier protein]-C-terminal-L-glutamate + L-ornithine [RHEA:52676]
